Non-homologous end-joining - Dyadobacter fanqingshengii
KEGG pathway dfq03450
Organism: Dyadobacter fanqingshengii (Prokaryotes > Bacteria > Bacteroidota > Dyadobacter)
The steps and any description are KEGG's general ones. This genome's genes are matched to them by orthology.
Class: Genetic Information Processing > Replication and repair

## Genes
NFI81_23160: Ku protein [K10979]
ligD (NFI81_23155): non-homologous end-joining DNA ligase [K01971; EC 6.5.1.1]
ligD (NFI81_06305): DNA ligase D [K01971; EC 6.5.1.1]
